LPS core biosynthesis in Lebetimonas natsushimae

Class: Bacterial outer membrane biogenesis. Proteins placed by automatic annotation (unreviewed entries).

Member: lipid IVA 3-deoxy-D-manno-octulosonic acid transferase (EC 2.4.99.12). Genes: LNAT_P0977 (A0A292YF02)
  lipid IVA (E. coli) + CMP-3-deoxy-beta-D-manno-octulosonate = alpha-Kdo-(2->6)-lipid IVA (E. coli) + CMP + H(+) [RHEA:28066]
